S-adenosyl-L-methionine biosynthesis in Aliishimia ponticola

Class: Amino-acid biosynthesis. Proteins placed by automatic annotation (unreviewed entries).

Sub-pathway: S-adenosyl-L-methionine from L-methionine
Step 1 of 1: methionine adenosyltransferase (EC 2.5.1.6). Genes: metK (E4Z66_09480, A0A4S4NCN9)
  L-methionine + ATP + H2O = S-adenosyl-L-methionine + phosphate + diphosphate [RHEA:21080]
